MapMan bin: Protein homeostasis > autophagy > initiation complex > accessory component ATG101
Species: Daucus carota
Database: MapMan bin assignment (PLAZA 5.0)
Identifier: 19.3.1.4
Parent bin: Protein homeostasis > autophagy > initiation complex

Genes assigned to this bin (1):
- DCAR_025697
